Threonine and Lysine Metabolism in Wenyingzhuangia marina DSM 100572
Subsystem of EMBL GEMs Wenyingzhuangia marina DSM 100572, a genome-scale metabolic model of Wenyingzhuangia marina DSM 100572. It holds 12 reactions and 12 genes.
The model file names no subsystems; reactions are grouped by the subsystem or pathway that their identifiers have in BiGG, VMH, KEGG or MetaCyc, so a group may be only a fragment of its pathway.

1. Aspartate kinase (ASPK), EC 2.7.2.4
   L-Aspartate + ATP <-> 4-Phospho-L-aspartate + ADP  (cytosol)
   Genes: WP_073119360.1 or WP_073120395.1

2. Aspartate-semialdehyde dehydrogenase (ASAD), EC 1.2.1.11
   L-Aspartate 4-semialdehyde + NADP+ + Phosphate <-> 4-Phospho-L-aspartate + H+ + NADPH  (cytosol)
   Genes: WP_073118057.1

3. L-allo-threonine dehydrogenase (ATHRDHr), EC 1.1.1.381
   L-Allo-threonine + NADP+ <-> L-2-Amino-3-oxobutanoate + H+ + NADPH  (cytosol)
   Genes: WP_073120249.1 or WP_073121593.1

4. Homoserine dehydrogenase (NADPH) (HSDy), EC 1.1.1.3
   L-Homoserine + NADP+ <-> L-Aspartate 4-semialdehyde + H+ + NADPH  (cytosol)
   Genes: WP_073120395.1

5. Dihydrodipicolinate synthase (DHDPS)
   L-Aspartate 4-semialdehyde + Pyruvate -> 2,3-Dihydrodipicolinate + H+ + 2 H2O  (cytosol)
   Genes: WP_073120365.1

6. Dihydrodipicolinate reductase (NADPH) (DHDPRy), EC 1.3.1.26
   2,3-Dihydrodipicolinate + H+ + NADPH -> NADP+ + 2,3,4,5-Tetrahydrodipicolinate  (cytosol)
   Genes: WP_073121020.1

7. Tetrahydrodipicolinate succinylase (THDPS), EC 2.3.1.117
   H2O + Succinyl-CoA + 2,3,4,5-Tetrahydrodipicolinate -> CoA + N-Succinyl-2-L-amino-6-oxoheptanedioate  (cytosol)
   Genes: WP_084730284.1

8. Succinyldiaminopimelate transaminase (SDPTA), EC 2.6.1.17
   2-Oxoglutarate + N-Succinyl-LL-2,6-diaminoheptanedioate <-> L-Glutamate + N-Succinyl-2-L-amino-6-oxoheptanedioate  (cytosol)
   Genes: WP_073122015.1

9. Succinyl-diaminopimelate desuccinylase (SDPDS), EC 3.5.1.18
   H2O + N-Succinyl-LL-2,6-diaminoheptanedioate -> LL-2,6-Diaminoheptanedioate + Succinate  (cytosol)

10. Diaminopimelate epimerase (DAPE), EC 5.1.1.7
   LL-2,6-Diaminoheptanedioate <-> Meso-2,6-Diaminoheptanedioate  (cytosol)
   Genes: WP_073120362.1

11. Diaminopimelate decarboxylase (DAPDC), EC 4.1.1.20
   Meso-2,6-Diaminoheptanedioate + H+ -> CO2 + L-Lysine  (cytosol)
   Genes: WP_073120543.1

12. Threonine synthase (THRS), EC 4.2.3.1
   H2O + O-Phospho-L-homoserine -> Phosphate + L-Threonine  (cytosol)
   Genes: WP_073120391.1